Fatty acid metabolism in Notothenia coriiceps

Class: Lipid metabolism. Proteins placed by automatic annotation (unreviewed entries).

Member: palmitoyl-CoA hydrolase (EC 3.1.2.2). Genes: acot11b (A0A6I9PYQ1)
  hexadecanoyl-CoA + H2O = hexadecanoate + CoA + H(+) [RHEA:16645]
  tetradecanoyl-CoA + H2O = tetradecanoate + CoA + H(+) [RHEA:40119]
  dodecanoyl-CoA + H2O = dodecanoate + CoA + H(+) [RHEA:30135]
  butanoyl-CoA + H2O = butanoate + CoA + H(+) [RHEA:40111]
